Pathway: Nitrogen metabolism - Haliscomenobacter hydrossis
KEGG pathway hhy00910
Organism: Haliscomenobacter hydrossis (Prokaryotes > Bacteria > Bacteroidota > Haliscomenobacter)
Genes are placed on KEGG's reference pathway by orthology. The organism may not use every step.
Class: Metabolism > Energy metabolism

The biological process of the nitrogen cycle is a complex interplay among different microorganisms catalyzing different reactions, where nitrogen is found in various oxidation states ranging from +5 in nitrate to -3 in ammonia. The core nitrogen cycle involves four reduction pathways and two oxidation pathways. Nitrogen fixation is the process of reducing atmospheric molecular nitrogen to ammonia, a biologically useful reduced form incorporated into amino acids and other vital compounds. The ability of fixing atmospheric nitrogen by the nitrogenase enzyme complex is present in restricted prokaryotes (diazotrophs). The other reduction pathways are assimilatory nitrate reduction and dissimilatory nitrate reduction both for conversion to ammonia, and denitrification. Denitrification is a respiration in which nitrate or nitrite is reduced as a terminal electron acceptor under low oxygen or anoxic conditions, producing gaseous nitrogen compounds (N2, NO and N2O) to the atmosphere. The two oxidation pathways are nitrification and anaerobic ammonium oxidation (anammox). Nitrification is the oxidation of ammonia (NH3) with oxygen into nitrite followed by the oxidation of nitrite into nitrate. The first step is performed by ammonia-oxidizing microorganisms (e.g., Nitrosomonas and Nitrosococcus) and the second step by nitrite-oxidizing microorganisms (e.g., Nitrobacter). Anammox is a biochemical process of oxidizing ammonium (NH4+) into dinitrogen gas (N2) using nitrite as an electron acceptor. It occurs in the anammoxosome, a membrane bound compartment inside the cytoplasm, of anammox bacteria (e.g., Planctomycetes).

Assimilatory nitrate reduction, nitrate => ammonia (module M00531, partly present)
Step 1: Nitrate => Nitrite. Nitrite + H2O + 2 Oxidized ferredoxin <=> Nitrate + 2 Reduced ferredoxin (R00791, EC 1.7.7.2). Catalysed by ferredoxin-nitrate reductase: Halhy_4599.
Step 2: Nitrite => Ammonia. Ammonia + 3 NAD+ + 2 H2O <=> Nitrite + 3 NADH + 3 H+ (R00787, EC 1.7.1.15). Catalysed by nitrite reductase (NADH) large subunit: Halhy_4255; nitrite reductase (NADH) small subunit: Halhy_4254.

Further reactions
- Nitric oxide => Nitrous oxide. 2 Nitric oxide + 2 Ferrocytochrome c + 2 H+ <=> Nitrous oxide + 2 Ferricytochrome c + H2O (R00294, EC 1.7.2.5). Catalysed by nitric oxide reductase subunit B: Halhy_2238.
- Nitrous oxide => Nitrogen. Nitrogen + 2 Ferricytochrome c + H2O <=> Nitrous oxide + 2 Ferrocytochrome c + 2 H+ (R02804, EC 1.7.2.4). Catalysed by nitrous-oxide reductase: Halhy_5487.
- Ammonia => L-Glutamine. ATP + L-Glutamate + Ammonia <=> ADP + Orthophosphate + L-Glutamine (R00253, EC 6.3.1.2). Catalysed by glutamine synthetase: Halhy_4849, Halhy_0403.
- L-Glutamate <=> Ammonia. L-Glutamate + NAD+ + H2O <=> 2-Oxoglutarate + Ammonia + NADH + H+ (R00243, EC 1.4.1.3). Catalysed by glutamate dehydrogenase (NAD(P)+): Halhy_6301.
- L-Glutamate <=> Ammonia. L-Glutamate + NADP+ + H2O <=> 2-Oxoglutarate + Ammonia + NADPH + H+ (R00248, EC 1.4.1.13, 1.4.1.3). Catalysed by glutamate dehydrogenase (NAD(P)+): Halhy_6301; glutamate synthase (NADPH) large chain: Halhy_1183; glutamate synthase (NADPH) small chain: Halhy_1182.
- L-Glutamine => L-Glutamate. 2 L-Glutamate + NADP+ <=> L-Glutamine + 2-Oxoglutarate + NADPH + H+ (R00114, EC 1.4.1.13). Catalysed by glutamate synthase (NADPH) large chain: Halhy_1183; glutamate synthase (NADPH) small chain: Halhy_1182.
- CO2 => HCO3-. HCO3- + H+ <=> CO2 + H2O (R10092, EC 4.2.1.1). Catalysed by carbonic anhydrase: Halhy_3200, Halhy_0512, Halhy_0921, Halhy_0815.
- 2-Nitropropane => Nitrite. Ethylnitronate + Oxygen + Reduced FMN <=> Acetaldehyde + Nitrite + FMN + H2O (R00025, EC 1.13.12.16). Catalysed by nitronate monooxygenase: Halhy_4092.

Other genes on the map
- Halhy_4595: nitrate/sulfonate/bicarbonate ABC transporter periplasmic protein [K15576]
- Halhy_4596: ABC-type transporter, integral membrane subunit [K15577]
- Halhy_4597: Taurine-transporting ATPase [K15578; EC 7.3.2.4]
- Halhy_4598: nitrate ABC transporter, ATPase subunits C and D [K15579]
